Carbapenem biosynthesis - Novosphingobium ginsenosidimutans
KEGG pathway ngf00332
Organism: Novosphingobium ginsenosidimutans (Prokaryotes > Bacteria > Alphaproteobacteria > Novosphingobium)
Genes are placed on KEGG's reference pathway by orthology. The organism may not use every step.
Class: Metabolism > Biosynthesis of other secondary metabolites

Reactions:
* L-Glutamate => L-Glutamyl 5-phosphate. ATP + L-Glutamate <=> ADP + L-Glutamyl 5-phosphate (R00239, EC 2.7.2.11). Catalysed by glutamate 5-kinase: FRF71_01285.
* L-Glutamyl 5-phosphate => L-Glutamate 5-semialdehyde. L-Glutamate 5-semialdehyde + Orthophosphate + NADP+ <=> L-Glutamyl 5-phosphate + NADPH + H+ (R03313, EC 1.2.1.41). Catalysed by glutamate-5-semialdehyde dehydrogenase: FRF71_06360.
